Murein Recycling in Brachymonas chironomi DSM 19884
Subsystem of EMBL GEMs Brachymonas chironomi DSM 19884, a genome-scale metabolic model of Brachymonas chironomi DSM 19884. It holds 30 reactions and 19 genes.
The model file names no subsystems; reactions are grouped by the subsystem or pathway that their identifiers have in BiGG, VMH, KEGG or MetaCyc, so a group may be only a fragment of its pathway.

1. Murein D,D-endopeptidase (murein5px4p) (periplasm)
   H2O + Two disacharide linked murein units, pentapeptide crosslinked tetrapeptide (A2pm->D-ala) (middle of chain) -> Two linked disacharide pentapeptide and tetrapeptide murein units (uncrosslinked, middle of chain)  (periplasm)
   Genes: WP_018714829.1 or WP_018715476.1

2. Murein D,D-endopeptidase (murein4px4px4p) (periplasm)
   H2O + Three disacharide linked murein units (tetrapeptide crosslinked tetrapeptide (A2pm->D-ala) & tetrapeptide corsslinked tetrapeptide (A2pm->D-ala)) (middle of chain) -> Three disacharide linked murein units (tetrapeptide crosslinked tetrapeptide (A2pm->D-ala), one uncrosslinked tetrapaptide) (middle of chain)  (periplasm)
   Genes: WP_018714829.1 or WP_018715476.1

3. Murein lytic transglycosylase (murein4px4p4p) (periplasm)
   Three disacharide linked murein units (tetrapeptide crosslinked tetrapeptide (A2pm->D-ala), one uncrosslinked tetrapaptide) (middle of chain) -> N-Acetyl-D-glucosamine(anhydrous)N-Acetylmuramyl-tetrapeptide + Two disacharide linked murein units, tetrapeptide corsslinked tetrapeptide (A2pm->D-ala) (middle of chain)  (periplasm)
   Genes: WP_018714301.1 or WP_018715252.1 or WP_018715904.1 or WP_083927321.1 or WP_083927351.1 or WP_083927367.1

4. N-Acetyl-D-glucosamine(anhydrous)N-Acetylmuramyl-tetrapeptide amidase (periplasm)
   N-Acetyl-D-glucosamine(anhydrous)N-Acetylmuramyl-tetrapeptide + H2O -> L-alanine-D-glutamate-meso-2,6-diaminoheptanedioate-D-alanine + N-Acetyl-D-glucosamine(anhydrous)N-Acetylmuramic acid  (periplasm)
   Genes: WP_018715418.1

5. Tetrapeptide L,D-carboxypeptidase (periplasm)
   L-alanine-D-glutamate-meso-2,6-diaminoheptanedioate-D-alanine + H2O -> L-alanine-D-glutamate-meso-2,6-diaminoheptanedioate + D-Alanine  (periplasm)

6. Tripeptide (LalaDgluMdap) transport via ABC system (periplasm)
   ATP [cytosol] + H2O [cytosol] + L-alanine-D-glutamate-meso-2,6-diaminoheptanedioate [periplasm] -> L-alanine-D-glutamate-meso-2,6-diaminoheptanedioate [cytosol] + ADP [cytosol] + H+ [cytosol] + Phosphate [cytosol]

7. UDP-N-acetylmuramate:L-alanyl-gamma-D-glutamyl-meso-diaminopimelate ligase
   L-alanine-D-glutamate-meso-2,6-diaminoheptanedioate + ATP + UDP-N-acetylmuramate -> ADP + H+ + Phosphate + UDP-N-acetylmuramoyl-L-alanyl-D-gamma-glutamyl-meso-2,6-diaminopimelate  (cytosol)
   Genes: WP_018714541.1

8. GlcNAc-anhMurNAc transport in via proton symport (periplasm)
   N-Acetyl-D-glucosamine(anhydrous)N-Acetylmuramic acid [periplasm] + H+ [periplasm] -> N-Acetyl-D-glucosamine(anhydrous)N-Acetylmuramic acid [cytosol] + H+ [cytosol]
   Genes: WP_083927354.1

9. N-Acetyl-D-glucosamine(anhydrous)N-Acetylmuramyl beta -1,4-N-acetylglucosaminidase
   N-Acetyl-D-glucosamine(anhydrous)N-Acetylmuramic acid + H2O -> N-Acetyl-D-glucosamine + 1,6-anhydrous-N-Acetylmuramate  (cytosol)
   Genes: WP_026320405.1

10. N-acetylglucosamine kinase, EC 2.7.1.59
   N-Acetyl-D-glucosamine + ATP -> N-Acetyl-D-glucosamine 6-phosphate + ADP + H+  (cytosol)

11. 1,6-anhydrous-N-Acetylmuramate kinase
   1,6-anhydrous-N-Acetylmuramate + ATP + H2O -> N-acetylmuramate 6-phosphate + ADP + H+  (cytosol)
   Genes: WP_051084377.1

12. GlcNAc-anhMurNAc tetrapeptide transport in via proton symport (periplasm)
   N-Acetyl-D-glucosamine(anhydrous)N-Acetylmuramyl-tetrapeptide [periplasm] + H+ [periplasm] -> N-Acetyl-D-glucosamine(anhydrous)N-Acetylmuramyl-tetrapeptide [cytosol] + H+ [cytosol]
   Genes: WP_083927354.1

13. N-Acetyl-D-glucosamine(anhydrous)N-Acetylmuramyl-tetrapeptide amidase
   N-Acetyl-D-glucosamine(anhydrous)N-Acetylmuramyl-tetrapeptide + H2O -> L-alanine-D-glutamate-meso-2,6-diaminoheptanedioate-D-alanine + N-Acetyl-D-glucosamine(anhydrous)N-Acetylmuramic acid  (cytosol)
   Genes: WP_018714549.1

14. Tetrapeptide L,D-carboxypeptidase
   L-alanine-D-glutamate-meso-2,6-diaminoheptanedioate-D-alanine + H2O -> L-alanine-D-glutamate-meso-2,6-diaminoheptanedioate + D-Alanine  (cytosol)
   Genes: WP_026320689.1

15. UDP-N-acetylmuramate:L-alanyl-gamma-D-glutamyl-meso-diaminopimelate-D-alanine ligase
   L-alanine-D-glutamate-meso-2,6-diaminoheptanedioate-D-alanine + ATP + UDP-N-acetylmuramate -> ADP + H+ + Phosphate + UDP-N-acetylmuramoyl-L-alanyl-D-gamma-glutamyl-meso-2,6-diaminopimelate-D-alanine  (cytosol)
   Genes: WP_018714541.1

16. UDP-N-acetylmuramoyl-L-alanyl-D-gamma-glutamyl-meso-2,6-diaminopimelate-D-alanine L,D-carboxypeptidase
   H2O + UDP-N-acetylmuramoyl-L-alanyl-D-gamma-glutamyl-meso-2,6-diaminopimelate-D-alanine -> D-Alanine + UDP-N-acetylmuramoyl-L-alanyl-D-gamma-glutamyl-meso-2,6-diaminopimelate  (cytosol)
   Genes: WP_026320689.1

17. N-Acetyl-D-glucosamine(anhydrous)N-Acetylmuramyl-tetrapeptide L,D-carboxypeptidase
   N-Acetyl-D-glucosamine(anhydrous)N-Acetylmuramyl-tetrapeptide + H2O -> D-Alanine + N-Acetyl-D-glucosamine(anhydrous)N-Acetylmuramyl-tripeptide  (cytosol)
   Genes: WP_026320689.1

18. N-Acetyl-D-glucosamine(anhydrous)N-Acetylmuramyl-tripeptide amidase
   N-Acetyl-D-glucosamine(anhydrous)N-Acetylmuramyl-tripeptide + H2O -> L-alanine-D-glutamate-meso-2,6-diaminoheptanedioate + N-Acetyl-D-glucosamine(anhydrous)N-Acetylmuramic acid  (cytosol)
   Genes: WP_018714549.1

19. N-Acetyl-D-glucosamine(anhydrous)N-Acetylmuramyl-tripeptide beta -1,4-N-acetylglucosaminidase
   N-Acetyl-D-glucosamine(anhydrous)N-Acetylmuramyl-tripeptide + H2O -> N-Acetyl-D-glucosamine + 1,6-anhydrous-N-Acetylmuramyl-tripeptide  (cytosol)
   Genes: WP_026320405.1

20. Anhydrous-N-Acetylmuramyl-tripeptide amidase
   1,6-anhydrous-N-Acetylmuramyl-tripeptide + H2O -> L-alanine-D-glutamate-meso-2,6-diaminoheptanedioate + 1,6-anhydrous-N-Acetylmuramate  (cytosol)
   Genes: WP_018714549.1

21. N-Acetyl-D-glucosamine(anhydrous)N-Acetylmuramyl-tetrapeptide beta -1,4-N-acetylglucosaminidase
   N-Acetyl-D-glucosamine(anhydrous)N-Acetylmuramyl-tetrapeptide + H2O -> N-Acetyl-D-glucosamine + 1,6-anhydrous-N-Acetylmuramyl-tetrapeptide  (cytosol)
   Genes: WP_026320405.1

22. Anhydrous-N-Acetylmuramyl-tetrapeptide amidase
   1,6-anhydrous-N-Acetylmuramyl-tetrapeptide + H2O -> L-alanine-D-glutamate-meso-2,6-diaminoheptanedioate-D-alanine + 1,6-anhydrous-N-Acetylmuramate  (cytosol)
   Genes: WP_018714549.1

23. Anhydrous-N-Acetylmuramyl-tetrapeptide L,D-carboxypeptidase
   1,6-anhydrous-N-Acetylmuramyl-tetrapeptide + H2O -> D-Alanine + 1,6-anhydrous-N-Acetylmuramyl-tripeptide  (cytosol)
   Genes: WP_026320689.1

24. Murein D,D-endopeptidase (murein4px4p) (periplasm)
   H2O + Two disacharide linked murein units, tetrapeptide corsslinked tetrapeptide (A2pm->D-ala) (middle of chain) -> Two linked disacharide tetrapeptide murein units (uncrosslinked, middle of chain)  (periplasm)
   Genes: WP_018714829.1 or WP_018715476.1

25. Murein lytic transglycosylase (murein4p4p) (periplasm)
   Two linked disacharide tetrapeptide murein units (uncrosslinked, middle of chain) -> 2 N-Acetyl-D-glucosamine(anhydrous)N-Acetylmuramyl-tetrapeptide  (periplasm)
   Genes: WP_018714301.1 or WP_018715252.1 or WP_018715904.1 or WP_083927321.1 or WP_083927351.1 or WP_083927367.1

26. Murein L,D-endopeptidase (murein5px3p) (periplasm)
   H2O + Two disacharide linked murein units, pentapeptide corsslinked tripeptide (A2pm->A2pm) (middle of chain) -> Two linked disacharide pentapeptide and tripeptide murein units (uncrosslinked, middle of chain)  (periplasm)
   Genes: WP_018714262.1 or WP_018714319.1 or WP_018715815.1 or WP_083927333.1

27. Murein lytic transglycosylase (murein4p3p) (periplasm)
   Two linked disacharide tetrapeptide and tripeptide murein units (uncrosslinked, middle of chain) -> N-Acetyl-D-glucosamine(anhydrous)N-Acetylmuramyl-tripeptide + N-Acetyl-D-glucosamine(anhydrous)N-Acetylmuramyl-tetrapeptide  (periplasm)
   Genes: WP_018714301.1 or WP_018715252.1 or WP_018715904.1 or WP_083927321.1 or WP_083927351.1 or WP_083927367.1

28. N-Acetyl-D-glucosamine(anhydrous)N-Acetylmuramyl-tripeptide amidase (periplasm)
   N-Acetyl-D-glucosamine(anhydrous)N-Acetylmuramyl-tripeptide + H2O -> L-alanine-D-glutamate-meso-2,6-diaminoheptanedioate + N-Acetyl-D-glucosamine(anhydrous)N-Acetylmuramic acid  (periplasm)
   Genes: WP_018715418.1

29. GlcNAc-anhMurNAc tripeptide transport in via proton symport (periplasm)
   N-Acetyl-D-glucosamine(anhydrous)N-Acetylmuramyl-tripeptide [periplasm] + H+ [periplasm] -> N-Acetyl-D-glucosamine(anhydrous)N-Acetylmuramyl-tripeptide [cytosol] + H+ [cytosol]
   Genes: WP_083927354.1

30. Murein lytic transglycosylase (murein3p3p) (periplasm)
   Two linked disacharide tripeptide murein units (uncrosslinked, middle of chain) -> 2 N-Acetyl-D-glucosamine(anhydrous)N-Acetylmuramyl-tripeptide  (periplasm)
   Genes: WP_018714301.1 or WP_018715252.1 or WP_018715904.1 or WP_083927321.1 or WP_083927351.1 or WP_083927367.1

Genes: WP_026320689.1, WP_018714549.1, WP_018715418.1, WP_026320405.1, WP_083927354.1, WP_051084377.1, WP_018714829.1, WP_018715476.1, WP_018714262.1, WP_018714319.1, WP_018715815.1, WP_083927333.1, WP_018714301.1, WP_018715252.1, WP_018715904.1, WP_083927321.1, WP_083927351.1, WP_083927367.1, WP_018714541.1